Organism: Capsicum annuum
Source: MapMan bin assignment (PLAZA 5.0)

Genes assigned to this bin (3):
- CAN.G101.4
- CAN.G195.2
- CAN.G2012.1

MapMan bin: External stimuli response > light > UV-A/blue light > cryptochrome-mediated photoperception > cryptochrome photoreceptor (CRY)
Identifier: 26.1.2.1.1
Parent bin: External stimuli response > light > UV-A/blue light > cryptochrome-mediated photoperception
